GDP-alpha-D-mannose biosynthesis in Chitinophaga fulva

Class: Nucleotide-sugar biosynthesis. Proteins placed by automatic annotation (unreviewed entries).

Other members. Genes: HHL17_32655 (A0A848GXJ5)
